A KEGG organism pathway
Organism: Shewanella psychrotolerans (Prokaryotes > Bacteria > other Gammaproteobacteria > Shewanella)
The steps and any description are KEGG's general ones. This genome's genes are matched to them by orthology.
Only part of this genome's gene assignments is listed here.

Reaction sequence 1 (genes listed for only part of it)
Step 1: D-Glucose 1-phosphate => UDP-glucose. UTP + D-Glucose 1-phosphate <=> Diphosphate + UDP-glucose (R00289, EC 2.7.7.9). Catalysed by UTP--glucose-1-phosphate uridylyltransferase: galU (K0I62_12620), galU (K0I62_12690).
Step 2: UDP-glucose => Amylose. Reaction R00292.
Step 3: From the substrate of step 1: D-Glucose 1-phosphate => ADP-glucose. ATP + D-Glucose 1-phosphate <=> Diphosphate + ADP-glucose (R00948, EC 2.7.7.27). Catalysed by glucose-1-phosphate adenylyltransferase: glgC (K0I62_05105).
Step 4: ADP-glucose => Amylose. Reaction R02421.
Step 5: Amylose <=> Starch (R02110, EC 2.4.1.18). Catalysed by 1,4-alpha-glucan branching enzyme: glgB (K0I62_05090).

Reaction sequence 2
Step 1: Starch => D-Glucose 1-phosphate. Starch + Orthophosphate <=> Amylose + D-Glucose 1-phosphate (R02111, EC 2.4.1.1). Catalysed by glycogen phosphorylase: K0I62_05100; 4-alpha-glucanotransferase: malQ (K0I62_05085).
Step 2: D-Glucose 1-phosphate <=> D-Glucose 6-phosphate (R08639, EC 5.4.2.2). Catalysed by phosphoglucomutase: pgm (K0I62_10090).

Further reactions
  Starch => Maltodextrin. Starch + n H2O <=> (n+1) Maltodextrin (R11261, EC 3.2.1.68). Catalysed by isoamylase: glgX (K0I62_05095).
  D-Glucose 6-phosphate <=> D-Fructose 6-phosphate (R00771, EC 5.3.1.9). Catalysed by glucose-6-phosphate isomerase: pgi (K0I62_14605).
  alpha,alpha-Trehalose => alpha,alpha'-Trehalose 6-phosphate. alpha,alpha-Trehalose + Protein N(pi)-phospho-L-histidine <=> alpha,alpha'-Trehalose 6-phosphate + Protein histidine (R02780, EC 2.7.1.201). Catalysed by sugar PTS system EIIA component: crr (K0I62_10335).
  Starch => D-Glucose. Starch + H2O <=> D-Glucose + Starch (R01790, EC 3.2.1.3). Catalysed by glucoamylase: K0I62_10275.
  Maltose => D-Glucose. Maltose + H2O <=> 2 D-Glucose (R00028, EC 3.2.1.20). Catalysed by alpha-glucosidase: K0I62_10220.
  Maltose => Maltose 6'-phosphate. Protein N(pi)-phospho-L-histidine + Maltose <=> Protein histidine + Maltose 6'-phosphate (R04111, EC 2.7.1.208). Catalysed by sugar PTS system EIIA component: crr.
  Maltose => D-Glucose + Amylose. Amylose + n D-Glucose <=> n Maltose (R05196, EC 2.4.1.25). Catalysed by 4-alpha-glucanotransferase: malQ.
  Dextrin => D-Glucose. Dextrin + H2O <=> D-Glucose + Dextrin (R01791, EC 3.2.1.3). Catalysed by glucoamylase: K0I62_10275.
  Sucrose => D-Glucose + D-Fructose. Sucrose + H2O <=> D-Fructose + D-Glucose (R00801, EC 3.2.1.20). Catalysed by alpha-glucosidase: K0I62_10220.
  D-Fructose => D-Fructose 6-phosphate. ATP + D-Fructose <=> ADP + D-Fructose 6-phosphate (R00760, EC 2.7.1.4). Catalysed by fructokinase: K0I62_06330.
  Sucrose <=> D-Fructose + D-Glucose 1-phosphate. Sucrose + Orthophosphate <=> D-Fructose + D-Glucose 1-phosphate (R00803, EC 2.4.1.7). Catalysed by sucrose phosphorylase: gtfA (K0I62_06315).

The pathway described above: Starch and sucrose metabolism - Shewanella psychrotolerans
KEGG pathway spsj00500
Class: Metabolism > Carbohydrate metabolism

Modules complete in this genome
  Glycogen biosynthesis, glucose-1P => glycogen/starch (M00854)
